L-valine degradation in Idiomarina aquatica

Class: Amino-acid degradation. Proteins placed by automatic annotation (unreviewed entries).

Member: 3-hydroxyisobutyrate dehydrogenase (EC 1.1.1.31). Genes: DEU29_11920 (A0A4R6NXS7)
  3-hydroxy-2-methylpropanoate + NAD(+) = 2-methyl-3-oxopropanoate + NADH + H(+) [RHEA:17681]
